Organism: Gallus gallus

Ligands in cell-cell communication lists:
1. ADAM17: listed by ConnectomeDB2025; inferred from the human pair; PMID 28794434
2. GRN: listed by ConnectomeDB2025; inferred from the human pair; PMID 21393509

Receptor: TNFRSF1A